Organism: Urechidicola croceus. Proteins placed by automatic annotation (unreviewed entries).

Sub-pathway: L-valine from pyruvate
Step 1 of 4: acetolactate synthase (EC 2.2.1.6). Genes: LPB138_13340 (A0A1D8PAL5), LPB138_13335 (A0A1D8PAN7)
  2 pyruvate + H(+) = (2S)-2-acetolactate + CO2 [RHEA:25249]
Step 2 of 4: ketol-acid reductoisomerase (NADP(+)) (EC 1.1.1.86); ketol-acid reductoisomerase [NAD(P)(+)] (EC 1.1.1.383). Genes: ilvC (LPB138_13345, A0A1D8PAI9)
  (2R)-2,3-dihydroxy-3-methylbutanoate + NADP(+) = (2S)-2-acetolactate + NADPH + H(+) [RHEA:22068]
  (2R,3R)-2,3-dihydroxy-3-methylpentanoate + NADP(+) = (S)-2-ethyl-2-hydroxy-3-oxobutanoate + NADPH + H(+) [RHEA:13493]
Step 3 of 4: dihydroxy-acid dehydratase (EC 4.2.1.9). Genes: ilvD (LPB138_13330, A0A1D8PAI7)
  (2R)-2,3-dihydroxy-3-methylbutanoate = 3-methyl-2-oxobutanoate + H2O [RHEA:24809]
  (2R,3R)-2,3-dihydroxy-3-methylpentanoate = (S)-3-methyl-2-oxopentanoate + H2O [RHEA:27694]
Step 4 of 4: branched-chain-amino-acid transaminase (EC 2.6.1.42). Genes: LPB138_07425 (A0A1D8P7F7)
  L-valine + 2-oxoglutarate = 3-methyl-2-oxobutanoate + L-glutamate [RHEA:24813]
  L-leucine + 2-oxoglutarate = 4-methyl-2-oxopentanoate + L-glutamate [RHEA:18321]
  L-isoleucine + 2-oxoglutarate = (S)-3-methyl-2-oxopentanoate + L-glutamate [RHEA:24801]

Pathway: L-valine biosynthesis (amino-acid biosynthesis) in Urechidicola croceus.
